Organism: Sediminibacterium goheungense. Proteins placed by automatic annotation (unreviewed entries).

Sub-pathway: FAD from FMN
Step 1 of 1: FAD synthase (EC 2.7.7.2); riboflavin kinase (EC 2.7.1.26). Genes: BC659_0316 (A0A4R6IZH3)
  FMN + ATP + H(+) = FAD + diphosphate [RHEA:17237]
  riboflavin + ATP = FMN + ADP + H(+) [RHEA:14357]

Pathway: FAD biosynthesis (cofactor biosynthesis) in Sediminibacterium goheungense.
